One subsystem of AGORA2 Photorhabdus luminescens H1 H1 C1, a genome-scale metabolic model of Photorhabdus luminescens H1 H1 C1, version 2.01: 21 reactions and 17 genes.
Reactions are grouped by the subsystem they have in other AGORA2 strains.

reaction | equation | compartment | EC | gene rule | PMID
4-amino-4-deoxychorismate synthase | chorismate + L-glutamine → 4-amino-4-deoxychorismate + L-glutamate | cytoplasm | 2.6.1.85 | C6H66_RS10500 or C6H66_RS12810 or C6H66_RS03135 or C6H66_RS10975 or C6H66_RS10500 | -
4-aminobenzoate synthase | 4-amino-4-deoxychorismate → 4-Aminobenzoate + H+ + Pyruvate | cytoplasm | 4.1.3.38 | C6H66_RS05660 | -
dihydropteroate synthase | 2-Amino-4-hydroxy-6-hydroxymethyl-7,8-dihydropteridine + 4-Aminobenzoate → Dihydropteroate + H2O | cytoplasm | 2.5.1.15 | C6H66_RS03775 | -
dihydrofolate synthase | ATP + Dihydropteroate + L-glutamate → ADP + 7,8-Dihydrofolate + H+ + phosphate | cytoplasm | 6.3.2.12 | C6H66_RS19195 and C6H66_RS19195 | -
dihydrofolate reductase | 7,8-Dihydrofolate + NADP+ ⇌ Folate + NADPH | cytoplasm | 1.5.1.3 | C6H66_RS07465 | -
Dihydrofolate Reductase | 7,8-Dihydrofolate + H+ + NADPH ⇌ NADP+ + 5,6,7,8-Tetrahydrofolate | cytoplasm | 1.5.1.3 | C6H66_RS07465 | -
TetrahydrofolateL-glutamate gamma-ligase (ADP-forming) | ATP + L-glutamate + 5,6,7,8-Tetrahydrofolate → ADP + H+ + phosphate + Tetrahydrofolyl-[Glu](2) | cytoplasm | 6.3.2.17 | C6H66_RS19195 and C6H66_RS19195 | -
dihydropteroate synthase | 2-Amino-4-hydroxy-6-hydroxymethyl-7,8-dihydropteridine diphosphate + 4-Aminobenzoate → Dihydropteroate + Diphosphate | cytoplasm | 2.5.1.15 | C6H66_RS03775 | -
Folylpolyglutamate Synthetase (10Fthf) | 10-Formyltetrahydrofolate + ATP + 4 L-glutamate → 10-formyltetrahydrofolate-[Glu](5) + ADP + 3 H2O + H+ + phosphate | cytoplasm | 6.3.2.17 | C6H66_RS19195 and C6H66_RS19195 | -
alkaline phosphatase (Dihydroneopterin) | 7,8-dihydroneopterin 3-triphosphate(4-) + 3 H2O → Dihydroneopterin + 2 H+ + 3 phosphate | cytoplasm | 3.1.3.1 | C6H66_RS18935 | -
dihydroneopterin aldolase | Dihydroneopterin → 2-Amino-4-hydroxy-6-hydroxymethyl-7,8-dihydropteridine + glycolaldehyde | cytoplasm | 4.1.2.25 | C6H66_RS22485 | -
2-amino-4-hydroxy-6-hydroxymethyldihydropteridine diphosphokinase | 2-Amino-4-hydroxy-6-hydroxymethyl-7,8-dihydropteridine + ATP → 2-Amino-4-hydroxy-6-hydroxymethyl-7,8-dihydropteridine diphosphate + AMP + H+ | cytoplasm | 2.7.6.3 | C6H66_RS19750 | -
5-Formethyltetrahydrofolate Cyclo-Ligase | 5-formyltetrahydrofolate(2-) + ATP → ADP + 5,10-Methenyltetrahydrofolate + phosphate | cytoplasm | 6.3.3.2 | C6H66_RS17725 | -
Methenyltetrahydrofolate Cyclohydrolase | H2O + 5,10-Methenyltetrahydrofolate ⇌ 10-Formyltetrahydrofolate + H+ | cytoplasm | 3.5.4.9 | C6H66_RS01270 and C6H66_RS01270 | -
formyltetrahydrofolate deformylase | 10-Formyltetrahydrofolate + H2O → Formate + H+ + 5,6,7,8-Tetrahydrofolate | cytoplasm | 3.5.1.10 | C6H66_RS02975 | -
Methylenetetrahydrofolate Dehydrogenase (NADP) | 5,10-Methylenetetrahydrofolate + NADP+ ⇌ 5,10-Methenyltetrahydrofolate + NADPH | cytoplasm | 1.5.1.5 | C6H66_RS01270 and C6H66_RS01270 | -
methylenetetrahydrofolate reductase NADPH2 | 5-Methyltetrahydrofolate + NADP+ ⇌ 2 H+ + 5,10-Methylenetetrahydrofolate + NADPH | cytoplasm | 1.5.1.20 | C6H66_RS14235 | -
GTP 7, 8-8, 9-Dihydrolase | GTP + H2O → Formamidopyrimidine nucleoside triphosphate | cytoplasm | 3.5.4.16 | C6H66_RS21260 or C6H66_RS05495 | -
Formamidopyrimidine Nucleoside Triphosphate 7, 8-8, 9-Dihydrolase | Formamidopyrimidine nucleoside triphosphate + H2O → 2,5-Diaminopyrimidine nucleoside triphosphate + Formate + H+ | cytoplasm | 3.5.4.16 | C6H66_RS21260 or C6H66_RS05495 | -
GTP 7, 8-8, 9-Dihydrolase | 2,5-Diaminopyrimidine nucleoside triphosphate → 2,5-Diamino-6-(5-triphosphoryl-3,4-trihydroxy-2-oxopentyl)- amino-4-oxopyrimidine | cytoplasm | 3.5.4.16 | C6H66_RS05495 or C6H66_RS21260 | -
2-Amino-4-Hydroxy-6- (Erythro-1, 2, 3-Trihydroxypropyl) Dihydropteridine Triphosphate 7, 8-8, 9-Dihydrolase | 7,8-dihydroneopterin 3-triphosphate(4-) + H2O → 2,5-Diamino-6-(5-triphosphoryl-3,4-trihydroxy-2-oxopentyl)- amino-4-oxopyrimidine | cytoplasm | 3.5.4.16 | C6H66_RS05495 or C6H66_RS21260 | -

Genes: C6H66_RS05660, C6H66_RS10500, C6H66_RS12810, C6H66_RS03135, C6H66_RS10975, C6H66_RS18935, C6H66_RS07465, C6H66_RS19195, C6H66_RS22485, C6H66_RS03775, C6H66_RS17725, C6H66_RS02975, C6H66_RS19750, C6H66_RS14235, C6H66_RS01270, C6H66_RS21260, C6H66_RS05495

Subsystem: Folate metabolism